A KEGG organism pathway
Organism: Marinobacter similis (Prokaryotes > Bacteria > other Gammaproteobacteria > Marinobacter)
Projected from a reference pathway through KEGG orthologs, so not all of it need apply to this organism.

[Reactions]
  di-trans,poly-cis-Undecaprenyl diphosphate => di-trans,poly-cis-Undecaprenyl phosphate. di-trans,poly-cis-Undecaprenyl diphosphate + H2O <=> di-trans,poly-cis-Undecaprenyl phosphate + Orthophosphate (R05627, EC 3.6.1.27). Catalysed by undecaprenyl-diphosphatase: AU14_07920.

Name of this pathway: Teichoic acid biosynthesis - Marinobacter similis
KEGG pathway msx00552
Class: Metabolism > Glycan biosynthesis and metabolism
